Organism: Solanum lycopersicum
Source: MapMan bin assignment (PLAZA 5.0)

Catalytic component (1):
LOC101245174

Regulatory component (3):
- LOC101261287 (katanin p80 WD40 repeat-containing subunit B1 homolog KTN80.1)
- LOC101249258 (katanin p80 WD40 repeat-containing subunit B1 homolog KTN80.4)
- LOC101258313 (katanin p80 WD40 repeat-containing subunit B1 homolog KTN80.4-like)

MapMan bin: Cell cycle organisation > cytokinesis > phragmoplast disassembly > Katanin ATP-dependent microtubule severing complex
Identifier: 13.4.4.2
Parent bin: Cell cycle organisation > cytokinesis > phragmoplast disassembly
Child terms with annotated genes: Cell cycle organisation > cytokinesis > phragmoplast disassembly > Katanin ATP-dependent microtubule severing complex > catalytic component (1); Cell cycle organisation > cytokinesis > phragmoplast disassembly > Katanin ATP-dependent microtubule severing complex > regulatory component (3)
